Pathway: Chloroalkane and chloroalkene degradation - Providencia alcalifaciens
KEGG pathway pala00625
Organism: Providencia alcalifaciens (Prokaryotes > Bacteria > Enterobacteria > Providencia)
The steps and any description are KEGG's general ones. This genome's genes are matched to them by orthology.
Class: Metabolism > Xenobiotics biodegradation and metabolism

[Reactions]
  trans-3-Chloro-2-propene-1-ol => trans-3-Chloroallyl aldehyde. trans-3-Chloro-2-propene-1-ol + NAD+ <=> trans-3-Chloroallyl aldehyde + NADH + H+ (R05233, EC 1.1.1.1). Catalysed by acetaldehyde dehydrogenase / alcohol dehydrogenase: CO695_14160.
  cis-3-Chloro-2-propene-1-ol => cis-3-Chloroallyl aldehyde. cis-3-Chloro-2-propene-1-ol + NAD+ <=> cis-3-Chloroallyl aldehyde + NADH + H+ (R05234, EC 1.1.1.1). Catalysed by acetaldehyde dehydrogenase / alcohol dehydrogenase: CO695_14160.
